A KEGG organism pathway
Organism: Aquitalea magnusonii (Prokaryotes > Bacteria > Betaproteobacteria > Aquitalea)
Projected from a reference pathway through KEGG orthologs, so not all of it need apply to this organism.

[Reaction sequence 1]
1. L-Serine <=> O-Acetyl-L-serine. L-Serine + Acetyl-CoA <=> O-Acetyl-L-serine + CoA (R00586, EC 2.3.1.30). Catalysed by serine O-acetyltransferase: DLM_4258, DLM_2029.
2. O-Acetyl-L-serine + Hydrogen sulfide => L-Cysteine. O-Acetyl-L-serine + Hydrogen sulfide <=> L-Cysteine + Acetate (R00897, EC 2.5.1.47). Catalysed by cysteine synthase: DLM_4471, DLM_0489.

[Reaction sequence 2 (genes listed for only part of it)]
1. L-Aspartate => 4-Phospho-L-aspartate. ATP + L-Aspartate <=> ADP + 4-Phospho-L-aspartate (R00480, EC 2.7.2.4). Catalysed by aspartate kinase: DLM_0221.
2. 4-Phospho-L-aspartate => L-Aspartate 4-semialdehyde. L-Aspartate 4-semialdehyde + Orthophosphate + NADP+ <=> 4-Phospho-L-aspartate + NADPH + H+ (R02291, EC 1.2.1.11). Catalysed by aspartate-semialdehyde dehydrogenase: DLM_2461, DLM_2462.
3. L-Aspartate 4-semialdehyde <=> L-Homoserine. L-Homoserine + NAD+ <=> L-Aspartate 4-semialdehyde + NADH + H+ (R01773, EC 1.1.1.3). Catalysed by homoserine dehydrogenase: DLM_0184. Alternatively: L-Homoserine + NADP+ <=> L-Aspartate 4-semialdehyde + NADPH + H+ (R01775, EC 1.1.1.3). Catalysed by homoserine dehydrogenase: DLM_0184.
4. L-Homoserine <=> O-Succinyl-L-homoserine. Succinyl-CoA + L-Homoserine <=> CoA + O-Succinyl-L-homoserine (R01777, EC 2.3.1.46). Catalysed by homoserine O-acetyltransferase/O-succinyltransferase: DLM_3557.
5. O-Succinyl-L-homoserine => L-Cystathionine. Reaction R03260. No gene is listed for this step.
6. From the product of step 3: L-Homoserine => O-Phospho-L-homoserine. Reaction R01771. No gene is listed for this step.
7. O-Phospho-L-homoserine => L-Cystathionine. Reaction R13363. No gene is listed for this step.
8. L-Cystathionine => L-Homocysteine. Reaction R01286. No gene is listed for this step.
9. L-Homocysteine => L-Methionine. 5-Methyltetrahydrofolate + L-Homocysteine <=> Tetrahydrofolate + L-Methionine (R00946, EC 2.1.1.13). Catalysed by 5-methyltetrahydrofolate--homocysteine methyltransferase: DLM_3861. Alternatively: 5-Methyltetrahydropteroyltri-L-glutamate + L-Homocysteine <=> Tetrahydropteroyltri-L-glutamate + L-Methionine (R04405, EC 2.1.1.14). Catalysed by 5-methyltetrahydropteroyltriglutamate--homocysteine methyltransferase: DLM_3086.

[Reaction sequence 3 (genes listed for only part of it)]
1. L-Methionine => S-Adenosyl-L-methionine. Orthophosphate + Diphosphate + S-Adenosyl-L-methionine <=> ATP + L-Methionine + H2O (R00177, EC 2.5.1.6). Catalysed by S-adenosylmethionine synthetase: DLM_0066.
2. S-Adenosyl-L-methionine => S-Adenosyl-L-homocysteine. S-Adenosyl-L-methionine + DNA cytosine <=> S-Adenosyl-L-homocysteine + 5-Methylcytosine in DNA (R04858, EC 2.1.1.37). Catalysed by DNA (cytosine-5)-methyltransferase 1: DLM_4092.
3. S-Adenosyl-L-homocysteine => L-Homocysteine. S-Adenosyl-L-homocysteine + H2O <=> Adenosine + L-Homocysteine (R00192, EC 3.13.2.1). Catalysed by adenosylhomocysteinase: DLM_3361.
4. L-Serine + L-Homocysteine => L-Cystathionine. Reaction R01290. No gene is listed for this step.

[Further reactions]
  S-Adenosylmethioninamine => 5'-Methylthioadenosine. S-Adenosylmethioninamine + Putrescine <=> 5'-Methylthioadenosine + Spermidine (R01920, EC 2.5.1.16). Catalysed by spermidine synthase: DLM_4444.
  5'-Methylthioadenosine => S-Methyl-5-thio-D-ribose 1-phosphate. 5'-Methylthioadenosine + Orthophosphate <=> Adenine + S-Methyl-5-thio-D-ribose 1-phosphate (R01402, EC 2.4.2.28). Catalysed by purine-nucleoside/S-methyl-5'-thioadenosine phosphorylase / adenosine deaminase: DLM_1881.
  4-Methylthio-2-oxobutanoic acid => L-Methionine. 4-Methylthio-2-oxobutanoic acid + L-Glutamate <=> L-Methionine + 2-Oxoglutarate (R07396, EC 2.6.1.57). Catalysed by aromatic-amino-acid transaminase: DLM_1047, DLM_0484.
  Methanethiol => L-Methionine. O-Acetyl-L-homoserine + Methanethiol <=> L-Methionine + Acetate (R00651, EC 2.5.1.49). Catalysed by O-acetylhomoserine (thiol)-lyase: DLM_1559, DLM_2871.
  5'-Methylthioadenosine => 5'-S-Methyl-5'-thioinosine. 5'-Methylthioadenosine + H2O <=> 5'-S-Methyl-5'-thioinosine + Ammonia (R09660, EC 3.5.4.31). Catalysed by 5-methylthioadenosine/S-adenosylhomocysteine deaminase: DLM_0331.
  5'-S-Methyl-5'-thioinosine => S-Methyl-5-thio-D-ribose 1-phosphate. 5'-S-Methyl-5'-thioinosine + Orthophosphate <=> Hypoxanthine + S-Methyl-5-thio-D-ribose 1-phosphate (R09668, EC 2.4.2.44). Catalysed by 5'-methylthioinosine phosphorylase: DLM_4551.
  L-Homocysteine => L-Methionine. S-Methyl-L-methionine + L-Homocysteine <=> 2 L-Methionine (R11063, EC 2.1.1.10). Catalysed by homocysteine S-methyltransferase: DLM_1416.
  S-Inosyl-L-homocysteine => S-Adenosyl-L-homocysteine. S-Adenosyl-L-homocysteine + H2O <=> S-Inosyl-L-homocysteine + Ammonia (R00193, EC 3.5.4.28). Catalysed by 5-methylthioadenosine/S-adenosylhomocysteine deaminase: DLM_0331.
  L-Homoserine => O-Acetyl-L-homoserine. Acetyl-CoA + L-Homoserine <=> CoA + O-Acetyl-L-homoserine (R01776, EC 2.3.1.31). Catalysed by homoserine O-acetyltransferase/O-succinyltransferase: DLM_3557.
  O-Acetyl-L-homoserine => L-Homocysteine. O-Acetyl-L-homoserine + Hydrogen sulfide <=> L-Homocysteine + Acetate (R01287, EC 2.5.1.49). Catalysed by O-acetylhomoserine (thiol)-lyase: DLM_1559, DLM_2871.
  O-Acetyl-L-homoserine => L-Homocysteine. O-Acetyl-L-homoserine + Thiosulfate + Thioredoxin + H+ <=> L-Homocysteine + Sulfite + Thioredoxin disulfide + Acetate (R02026). Catalysed by O-acetylhomoserine (thiol)-lyase: DLM_1559, DLM_2871.
  2-Oxobutanoate <=> (S)-2-Aminobutanoate. (S)-2-Aminobutanoate + 2-Oxoglutarate <=> 2-Oxobutanoate + L-Glutamate (R10991, EC 2.6.1.42). Catalysed by branched-chain amino acid aminotransferase: DLM_2281.
  (S)-2-Aminobutanoate => gamma-L-Glutamyl-L-2-aminobutyrate. ATP + L-Glutamate + (S)-2-Aminobutanoate <=> ADP + Orthophosphate + gamma-L-Glutamyl-L-2-aminobutyrate (R10993, EC 6.3.2.2). Catalysed by glutamate---cysteine ligase: DLM_4299.
  gamma-L-Glutamyl-L-2-aminobutyrate => Ophthalmate. ATP + gamma-L-Glutamyl-L-2-aminobutyrate + Glycine <=> ADP + Orthophosphate + Ophthalmate (R10994, EC 6.3.2.3). Catalysed by glutathione synthase: DLM_4301.
  O-Succinyl-L-homoserine => L-Homocysteine. O-Succinyl-L-homoserine + Hydrogen sulfide <=> L-Homocysteine + Succinate (R01288, EC 2.5.1.-). Catalysed by O-succinylhomoserine sulfhydrylase: DLM_1057.
  Mercaptopyruvate => Pyruvate. Mercaptopyruvate + Thioredoxin <=> Hydrogen sulfide + Pyruvate + Thioredoxin disulfide (R03105, EC 2.8.1.2). Catalysed by thiosulfate/3-mercaptopyruvate sulfurtransferase: DLM_4339.
  L-Serine => Dehydroalanine. L-Serine <=> Dehydroalanine + H2O (R00590, EC 4.3.1.17). Catalysed by L-serine dehydratase: DLM_1412; L-serine/L-threonine ammonia-lyase: DLM_3648.
  O-Phospho-L-serine <=> 3-Phosphonooxypyruvate. O-Phospho-L-serine + 2-Oxoglutarate <=> 3-Phosphonooxypyruvate + L-Glutamate (R04173, EC 2.6.1.52). Catalysed by phosphoserine aminotransferase: DLM_1820.
  O-Phospho-L-serine => L-Cysteine. O-Phospho-L-serine + Hydrogen sulfide <=> L-Cysteine + Orthophosphate (R07274, EC 2.5.1.47). Catalysed by cysteine synthase: DLM_4471, DLM_0489.
  O-Acetyl-L-serine => S-Sulfo-L-cysteine. O-Acetyl-L-serine + Thiosulfate <=> S-Sulfo-L-cysteine + Acetate (R03132, EC 2.5.1.144). Catalysed by S-sulfo-L-cysteine synthase (O-acetyl-L-serine-dependent): DLM_2801.
  L-Methionine S-oxide => L-Methionine. L-Methionine + Thioredoxin disulfide + H2O <=> L-Methionine S-oxide + Thioredoxin (R02025, EC 1.8.4.14). Catalysed by L-methionine (R)-S-oxide reductase: DLM_1990, DLM_0754.
  (2R)-3-Sulfolactate <=> 3-Sulfopyruvate. (2R)-3-Sulfolactate + NAD+ <=> 3-Sulfopyruvate + NADH + H+ (R07136, EC 1.1.1.37). Catalysed by malate dehydrogenase: DLM_0346.

[Compounds on the reference map, across all species]
S-Adenosyl-L-methionine; S-Adenosyl-L-homocysteine; Pyruvate; L-Alanine; L-Aspartate; Glutathione; Sulfate; L-Serine; L-Methionine; Sulfite; L-Cysteine; 2-Oxobutanoate; L-Homocysteine; 5'-Methylthioadenosine; 3-Phospho-D-glycerate; L-Homoserine; Hydrogen sulfide; Methanethiol; L-Aspartate 4-semialdehyde; L-Cystine; L-Cysteate; 3-Sulfino-L-alanine; D-Cysteine; Mercaptopyruvate; O-Acetyl-L-serine; O-Phospho-L-serine; O-Acetyl-L-homoserine; O-Phospho-L-homoserine; O-Succinyl-L-homoserine; S-Adenosylmethioninamine; 4-Methylthio-2-oxobutanoic acid; 1-Aminocyclopropane-1-carboxylate; L-Homocystine; Thiocysteine; Dehydroalanine; L-Cystathionine; (S)-2-Aminobutanoate; L-Methionine S-oxide; 4-Phospho-L-aspartate; 5-Methylthio-D-ribose; N-Formylmethionine; 3-Phosphonooxypyruvate; S-Inosyl-L-homocysteine; S-Ribosyl-L-homocysteine; S-Methyl-5-thio-D-ribose 1-phosphate; S-Methyl-5-thio-D-ribulose 1-phosphate; Nicotianamine; Aminoacyl-L-methionine; S-Glutathionyl-L-cysteine; 3-Sulfinylpyruvate; 3-Sulfopyruvate; 3-Mercaptolactate; S-Sulfo-L-cysteine; Ethylene; 3-(Methylthio)propanoate; Sulfur dioxide; 1-Deoxy-D-xylulose 5-phosphate; HSO3-; (S)-3-Sulfolactate; (2R)-3-Sulfolactate; 1,2-Dihydroxy-5-(methylthio)pent-1-en-3-one; 2,3-Diketo-5-methylthiopentyl-1-phosphate; 2-Hydroxy-3-keto-5-methylthiopentenyl-1-phosphate; N-Acyl-L-homoserine lactone; 5'-S-Methyl-5'-thioinosine; gamma-L-Glutamyl-L-2-aminobutyrate; Ophthalmate; S-Methyl-1-thio-D-xylulose 5-phosphate

Name of this pathway: Cysteine and methionine metabolism - Aquitalea magnusonii
KEGG pathway amah00270
Class: Metabolism > Amino acid metabolism

Cysteine and methionine are sulfur-containing amino acids. Cysteine is synthesized from serine through different pathways in different organism groups. In bacteria and plants, cysteine is converted from serine (via acetylserine) by transfer of hydrogen sulfide. In animals, methionine-derived homocysteine is used as sulfur source and its condensation product with serine (cystathionine) is converted to cysteine. Cysteine is metabolized to pyruvate in multiple routes. Methionine is an essential amino acid, which animals cannot synthesize. In bacteria and plants, methionine is synthesized from aspartate. S-Adenosylmethionine (SAM), synthesized from methionine and ATP, is a methyl group donor in many important transfer reactions including DNA methylation for regulation of gene expression. SAM may also be used to regenerate methionine in the methionine salvage pathway.

[Modules complete in this genome]
  Cysteine biosynthesis, serine => cysteine (M00021)

[Related pathways]
  Glycolysis / Gluconeogenesis; Alanine, aspartate and glutamate metabolism; Glycine, serine and threonine metabolism; Valine, leucine and isoleucine biosynthesis; Taurine and hypotaurine metabolism; Glutathione metabolism; Pyruvate metabolism; Propanoate metabolism; Pantothenate and CoA biosynthesis; Terpenoid backbone biosynthesis; Sulfur metabolism
